Tricarboxylic acid cycle in Hasllibacter halocynthiae

Class: Carbohydrate metabolism. Proteins placed by automatic annotation (unreviewed entries).

Sub-pathway: isocitrate from oxaloacetate
Step 1 of 2: citrate synthase (unknown stereospecificity) (EC 2.3.3.16); citrate (Si)-synthase (EC 2.3.3.1). Genes: BCF33_0665 (A0A2T0X7Z3)
  oxaloacetate + acetyl-CoA + H2O = citrate + CoA + H(+) [RHEA:16845]
Step 2 of 2: aconitate hydratase (EC 4.2.1.3); 2-methylisocitrate dehydratase (EC 4.2.1.99). Genes: BCF33_1022 (A0A2T0X8Z2)
  citrate = D-threo-isocitrate [RHEA:10336]
  (2S,3R)-3-hydroxybutane-1,2,3-tricarboxylate = 2-methyl-cis-aconitate + H2O [RHEA:17941]

Sub-pathway: succinate from succinyl-CoA (ligase route)
Step 1 of 1: succinate--CoA ligase (ADP-forming) (EC 6.2.1.5); succinate--CoA ligase (GDP-forming) (EC 6.2.1.4). Genes: sucD (BCF33_1547, A0A2T0X1F9)
  succinate + ATP + CoA = succinyl-CoA + ADP + phosphate [RHEA:17661]
  GTP + succinate + CoA = succinyl-CoA + GDP + phosphate [RHEA:22120]
Step 1 of 1: succinate--CoA ligase (ADP-forming) (EC 6.2.1.5); succinate--CoA ligase (GDP-forming) (EC 6.2.1.4); malate--CoA ligase (EC 6.2.1.9). Genes: sucC (BCF33_1545, A0A2T0X170)
  succinate + ATP + CoA = succinyl-CoA + ADP + phosphate [RHEA:17661]
  GTP + succinate + CoA = succinyl-CoA + GDP + phosphate [RHEA:22120]
  (S)-malate + ATP + CoA = (S)-malyl-CoA + ADP + phosphate [RHEA:26193]

Sub-pathway: fumarate from succinate (eukaryal route)
Step 1 of 1: succinate dehydrogenase (EC 1.3.5.1). Genes: BCF33_1533 (A0A2T0X167), BCF33_1537 (A0A2T0X1F3)
  a quinone + succinate = fumarate + a quinol [RHEA:40523]

Sub-pathway: (S)-malate from fumarate
Step 1 of 1: fumarate hydratase (EC 4.2.1.2). Genes: fumC (BCF33_0606, A0A2T0X7W8)
  (S)-malate = fumarate + H2O [RHEA:12460]
